MapMan bin: Protein homeostasis > ubiquitin-proteasome system > membrane-associated protein degradation > CDC48-NPL4-UFD1 chaperone complex > platform ATPase component CDC48
Species: Marchantia polymorpha
Database: MapMan bin assignment (MapMan store resource 538)
Identifier: 19.2.4.1.1
Parent bin: Protein homeostasis > ubiquitin-proteasome system > membrane-associated protein degradation > CDC48-NPL4-UFD1 chaperone complex

Genes assigned to this bin (5):
- mapoly0002s0308
- mapoly0149s0015
- mapoly0026s0136
- mapoly0096s0020
- mapoly0029s0002
